Clusters of the STRING functional association network
Organism: Klebsiella ornithinolytica

Mixed, incl. Phosphotransferase system, sorbose subfamily IIB component, and PTS system sorbose-specific iic component: manZ_3, manY_2, levE, manX_4, manX_3, manY_1, manZ_2
Mixed, incl. Phosphotransferase system, mannose family IIA component, and L-threonine catabolic process to glycine: gutB_4, manZ_4, manY_3, sorB, manX_5
Mixed, incl. N-acetylglucosamine-6-phosphate deacetylase activity, and Phosphotransferase system, sorbose subfamily IIB component, subgroup: manX_2, agaC, manZ_1, manX_1, nagA_1
Starch and sucrose metabolism, and Galactose metabolic process: malQ, malP_2, malP_1, glgA, glgC, glgX, glgB_1, treF, malS, ptsG_1, aglB, glcB, rafA, AJF71132.1, melA, treA_2, treB, pulA, tvaI, bglY, ptsG_6, scrB, sacX, galM, galK, galT, galE, yicI, AJF72735.1, AJF72736.1, AJF72738.1, bglB, AJF72909.1, AJF72910.1, AJF75293.1, AJF75294.1, lacZ, galU, treA, otsA, otsB, amyS, rffG_2, ugd, galF, bglX, bglG, bglA_2, bglK, AJF74410.1, AJF74442.1, sacA
Hydrolase activity, hydrolyzing O-glycosyl compounds, and Phosphotransferase system, EIIB: treF, ptsG_1, aglB, glcB, rafA, AJF71132.1, melA, treA_2, treB, tvaI, bglY, ptsG_6, scrB, sacX, galM, galK, galT, galE, yicI, AJF72735.1, AJF72736.1, AJF72738.1, bglB, AJF72909.1, AJF72910.1, AJF75293.1, AJF75294.1, lacZ, treA, otsA, otsB, bglX, bglG, bglA_2, bglK, AJF74410.1, AJF74442.1, sacA
Galactose metabolism, and Beta-glucosidase activity: rafA, AJF71132.1, melA, tvaI, bglY, scrB, sacX, galM, galK, galT, galE, yicI, AJF72738.1, bglB, AJF72909.1, AJF72910.1, AJF75293.1, AJF75294.1, lacZ, bglX, bglA_2, bglK, AJF74410.1, sacA
Mixed, incl. Glucosidase activity, and Sucrose metabolic process: AJF71132.1, tvaI, scrB, sacX, yicI, AJF72738.1, bglB, AJF72909.1, AJF72910.1, AJF75293.1, AJF75294.1, bglX, sacA
Sucrose metabolic process, and D-glucosamine PTS permease activity: AJF71132.1, scrB, sacX, AJF72909.1, sacA
Scopolin beta-glucosidase activity, and Cellulose binding: yicI, bglB, AJF75293.1, AJF75294.1, bglX
Sphingolipid metabolism, and Beta-galactosidase complex: rafA, melA, bglY, lacZ, AJF74410.1
Trehalose metabolic process, and Glucose permease domain IIB: treF, ptsG_1, aglB, glcB, treA_2, treB, AJF72735.1, AJF72736.1, treA, otsA, otsB
Trehalose metabolic process: treF, treA_2, treB, treA, otsA, otsB
Family 4 glycosyl hydrolase, and Phosphotransferase system, EIIB: ptsG_1, aglB, glcB, AJF72735.1, AJF72736.1
Mixed, incl. Glycogen metabolic process, and Amylase activity: malQ, malP_2, malP_1, glgA, glgC, glgX, glgB_1, malS, pulA, galU, amyS, rffG_2, ugd, galF
Glycogen metabolic process, and Carbohydrate phosphorylase: malQ, malP_1, glgA, glgC, glgX, glgB_1
Starch and sucrose metabolism, and Fucose binding: bglT, rpiR_1, gmuB_1, gmuC_1, chbA_1, chbA_4, gmuB_3, licB_2, chbF_2, gmuC_2, lacE, fucU_2, bglA_3, chbB, chbC_2, chbA_3, chbR_1, chbF_1, chbG, AJF72869.1, AJF73168.1, AJF73169.1, AJF73170.1, AJF73171.1, bglC_1, bglH_3, hoxN, hydN_2, ascG_3, AJF74572.1, bglF_1, bglH_1, AJF74591.1, AJF74594.1, AJF74595.1, AJF74596.1, AJF74597.1, AJF75378.1, AJF74729.1, bglA_1
Starch and sucrose metabolism: gmuB_1, gmuC_1, chbA_1, chbA_4, gmuB_3, licB_2, chbF_2, gmuC_2, lacE, bglA_3, chbB, chbC_2, chbA_3, chbR_1, chbF_1, chbG, AJF72869.1, AJF73168.1, AJF73169.1, AJF73170.1, AJF73171.1, bglC_1, bglH_3, AJF74591.1, AJF74594.1, AJF74595.1, AJF74596.1, AJF74597.1, AJF75378.1, AJF74729.1, bglA_1
Starch and sucrose metabolism: gmuB_1, gmuC_1, chbA_1, chbA_4, gmuB_3, licB_2, chbF_2, gmuC_2, lacE, bglA_3, AJF72869.1, AJF73168.1, AJF73169.1, AJF73170.1, AJF73171.1, bglH_3, AJF74591.1, AJF74594.1, AJF74595.1, AJF74596.1, AJF74597.1, AJF75378.1, AJF74729.1, bglA_1
Mixed, incl. Glycosyl hydrolase family 1, and PTS system, Lactose/Cellobiose specific IIA subunit: gmuB_1, gmuC_1, chbA_1, chbA_4, gmuB_3, lacE, bglA_3, AJF72869.1, bglH_3, AJF74591.1, AJF74594.1, AJF74595.1, AJF74596.1, AJF74597.1, AJF75378.1, AJF74729.1, bglA_1
Mixed, incl. Glycosyl hydrolase family 1, and Phosphotransferase system, EIIC component, type 3: gmuB_1, gmuC_1, chbA_1, chbA_4, gmuB_3, lacE, bglA_3, AJF72869.1, AJF75378.1, AJF74729.1, bglA_1
Mixed, incl. 6-phospho-beta-glucosidase activity, and Phosphotransferase system, EIIC component, type 3: gmuB_1, gmuC_1, chbA_1, AJF72869.1, bglA_1
Mixed, incl. PTS system, Lactose/Cellobiose specific IIA subunit, and Glycosyl hydrolase family 1: AJF74591.1, AJF74594.1, AJF74595.1, AJF74596.1, AJF74597.1
Nucleotide excision repair, and DNA helicase, UvrD/REP type: ligB, rep, uvrD, uvrA, radA, uvrB, mfd, cho, uvrC, ligA, recX
Mixed, incl. Polysaccharide degradation, and Phosphotransferase system, EIIC component, type 3: chbB, chbC_2, chbA_3, chbF_1, chbG
Mixed, incl. High-affinity nickel-transport protein, and 4Fe-4S dicluster domain: hoxN, hydN_2, ascG_3, AJF74572.1, bglF_1, bglH_1
Nucleotide excision repair: uvrD, uvrA, uvrB, mfd, uvrC
Mixed, incl. Amino sugar metabolic process, and ROK family: murQ, murP, glmS_2, glmU, AJF71405.1, tabA_3, nagD, mlc_4, nagA, nagB, nagZ, nagK, chiA1, ydgJ_2, AJF72894.1, AJF72895.1, AJF72896.1, AJF72900.1, murQ_2, anmK, cutC, glmM, AJF75120.1, nanK, nanE2, nanT, nanA, lutR_2
Mixed, incl. Amino sugar metabolic process, and ROK family: murQ, murP, glmS_2, glmU, AJF71405.1, nagD, mlc_4, nagA, nagB, nagZ, nagK, chiA1, ydgJ_2, AJF72894.1, AJF72895.1, AJF72896.1, AJF72900.1, murQ_2, anmK, cutC, glmM
Amino sugar metabolic process, and Hexosaminidase activity: murQ, murP, glmS_2, glmU, AJF71405.1, nagD, mlc_4, nagA, nagB, nagZ, nagK, chiA1, AJF72900.1, murQ_2, anmK, glmM
Hexosaminidase activity, and Glucokinase: AJF71405.1, nagZ, nagK, chiA1, AJF72900.1
Mixed, incl. N-acetylglucosamine metabolic process, and Glutamine amidotransferase domain: glmS_2, glmU, nagD, mlc_4, nagA, nagB, glmM
Mixed, incl. Copper, and Homoserine dehydrogenase, NAD binding domain: ydgJ_2, AJF72894.1, AJF72895.1, AJF72896.1, cutC
Mannosamine metabolic process, and YhcH/YjgK/YiaL: AJF75120.1, nanK, nanE2, nanT, nanA
Mixed, incl. Glycerolipid metabolism, and Glycerophospholipid metabolism: glpD, ugpQ, gpsA, glpF_1, glpK, uhpT, uhpC_1, degS_1, uhpA_1, AJF70920.1, fucP_1, gldA, plsB, dgkA, yadS, dgt, cdaR, eutC, eutB, aroP_1, glpK_3, glpT_3, aqpZ, mgsA, glpQ, glpT, glpA, glpB, glpC, fucO, yqhD, plsC, plsY, acoR_1, gldA-2, dhaK_2, dhaL, dhaM, dhaK_1
Glycerolipid metabolism, and Alditol phosphate metabolic process: glpD, gpsA, glpF_1, glpK, gldA, plsB, dgkA, glpK_3, aqpZ, mgsA, glpQ, glpT, glpA, glpB, glpC, fucO, yqhD, plsC, plsY, acoR_1, gldA-2, dhaK_2, dhaL, dhaM, dhaK_1
Alditol phosphate metabolic process, and Phospholipid metabolism: glpD, gpsA, glpF_1, glpK, plsB, dgkA, glpK_3, aqpZ, glpQ, glpT, glpA, glpB, glpC, plsC, plsY
Alditol phosphate metabolic process, and Alpha-helical ferredoxin: gpsA, glpA, glpB, glpC, plsY
Mixed, incl. Glycerol kinase activity, and Major intrinsic protein: glpD, glpF_1, glpK, glpK_3, glpQ, glpT
Glycerol metabolic process, and Alcohol dehydrogenase, iron-type, conserved site: gldA, mgsA, fucO, yqhD, acoR_1, gldA-2, dhaK_2, dhaL, dhaM, dhaK_1
Glycerone kinase activity, and Glycerol dehydrogenase: gldA-2, dhaK_2, dhaL, dhaM, dhaK_1
